Thiamine metabolism - Drosophila hydei
KEGG pathway dhe00730
Organism: Drosophila hydei (Eukaryotes > Animals > Insects > Diptera)
Derived from the reference map by orthology, which does not show that the pathway is active here.
Class: Metabolism > Metabolism of cofactors and vitamins

[Reactions]
- Thiamin monophosphate => Thiamine. Thiamin monophosphate + H2O <=> Thiamine + Orthophosphate (R02135, EC 3.1.3.1, 3.1.3.2). Catalysed by alkaline phosphatase: Alp9 (111593087), Alp10 (111593109), 111593691, Alp13 (111594545), Alp4 (111597853), Alp12 (111598173), Alp1 (111601094), Alp11 (111601952), Alp5 (111603515), Alp7 (111603812), Alp6 (111604531), 111605229; low molecular weight phosphotyrosine protein phosphatase: Argp (111594469), 111594470, 111594471.
- Thiamine => Thiamin diphosphate. ATP + Thiamine <=> AMP + Thiamin diphosphate (R00619, EC 2.7.6.2). Catalysed by thiamine pyrophosphokinase: 111596454.
- Thiamin diphosphate => Thiamin monophosphate. Thiamin diphosphate + H2O <=> Thiamin monophosphate + Orthophosphate (R00615, EC 3.6.1.15). Catalysed by nucleoside-triphosphatase: 111597459.
- Thiamin diphosphate => Thiamin triphosphate. Thiamin diphosphate + ADP <=> Thiamin triphosphate + AMP (R11319, EC 2.7.4.3). Catalysed by adenylate kinase: Ak2 (111600081), Ak1 (111601716).
- [Enzyme]-cysteine + L-Cysteine => [Enzyme]-S-sulfanylcysteine. [Enzyme]-cysteine + L-Cysteine <=> [Enzyme]-S-sulfanylcysteine + L-Alanine (R07460, EC 2.8.1.7). Catalysed by cysteine desulfurase: Nfs1 (111595408).
